Selenocysteinyl-tRNA(Sec) biosynthesis in Quadrisphaera setariae

Class: Aminoacyl-tRNA biosynthesis. Proteins placed by automatic annotation (unreviewed entries).

Sub-pathway: L-seryl-tRNA(Sec) from L-serine and tRNA(Sec)
Step 1 of 1: serine--tRNA ligase (EC 6.1.1.11). Genes: serS (FMM08_21990, A0A5C8Z0E0)
  tRNA(Sec) + L-serine + ATP = L-seryl-tRNA(Sec) + AMP + diphosphate + H(+) [RHEA:42580]
  tRNA(Ser) + L-serine + ATP = L-seryl-tRNA(Ser) + AMP + diphosphate + H(+) [RHEA:12292]

Sub-pathway: selenocysteinyl-tRNA(Sec) from L-seryl-tRNA(Sec) (bacterial route)
Step 1 of 1: L-seryl-tRNA(Sec) selenium transferase (EC 2.9.1.1). Genes: selA (FMM08_08225, A0A5C8ZFT1)
  L-seryl-tRNA(Sec) + selenophosphate + H(+) = L-selenocysteinyl-tRNA(Sec) + phosphate [RHEA:22728]
